Phospholipid metabolism in Deinococcus phoenicis

Class: Lipid metabolism. Proteins placed by automatic annotation (unreviewed entries).

Member: acyl phosphate:glycerol-3-phosphate acyltransferase (EC 2.3.1.275). Genes: plsY (DEIPH_ctg023orf0043, A0A016QQU6)
  an acyl phosphate + sn-glycerol 3-phosphate = a 1-acyl-sn-glycero-3-phosphate + phosphate [RHEA:34075]
Member: phosphate acyltransferase (EC 2.3.1.274). Genes: plsX (DEIPH_ctg022orf0004, A0A016QQP6)
  a fatty acyl-[ACP] + phosphate = an acyl phosphate + holo-[ACP] [RHEA:42292]
